Organism: Pseudomonas kielensis. Proteins placed by automatic annotation (unreviewed entries).

Other members. Genes: mdoH (H7995_08640, A0A7X1GCB3), opgD (H7995_09325, A0A7X1GEK7), opgG (H7995_08635, A0A7X1KXI4)

Pathway: osmoregulated periplasmic glucan (OPG) biosynthesis (glycan metabolism) in Pseudomonas kielensis.
